DUMP biosynthesis in Aeromonas cavernicola

Class: Pyrimidine metabolism. Proteins placed by automatic annotation (unreviewed entries).

Sub-pathway: dUMP from dCTP (dUTP route)
Step 1 of 2: dCTP deaminase (EC 3.5.4.13). Genes: dcd (CUC53_00260, A0A2H9U9P6)
  dCTP + H2O + H(+) = dUTP + NH4(+) [RHEA:22680]
Step 2 of 2: dUTP diphosphatase (EC 3.6.1.23). Genes: dut (CUC53_08835, A0A2H9U532)
  dUTP + H2O = dUMP + diphosphate + H(+) [RHEA:10248]
